Lipopolysaccharide Biosynthesis / Recycling in Herbaspirillum frisingense AA6
Subsystem of EMBL GEMs Herbaspirillum frisingense AA6, a genome-scale metabolic model of Herbaspirillum frisingense AA6. It holds 40 reactions and 27 genes.
The model file names no subsystems; reactions are grouped by the subsystem or pathway that their identifiers have in BiGG, VMH, KEGG or MetaCyc, so a group may be only a fragment of its pathway.

reaction | equation | compartment | EC | gene rule | PMID
3-deoxy -D-manno-octulosonic -acid 8-phosphate synthase | D-Arabinose 5-phosphate + H2O + Phosphoenolpyruvate -> 3-Deoxy-D-manno-octulosonate 8-phosphate + Phosphate | cytosol | 2.5.1.55 | WP_079214600.1 | -
3-deoxy-manno-octulosonate-8-phosphatase | H2O + 3-Deoxy-D-manno-octulosonate 8-phosphate -> 3-Deoxy-D-manno-2-octulosonate + Phosphate | cytosol | 3.1.3.45 | WP_079218193.1 | -
3-deoxy-manno-octulosonate cytidylyltransferase | CTP + 3-Deoxy-D-manno-2-octulosonate -> CMP-3-deoxy-D-manno-octulosonate + Diphosphate | cytosol | 2.7.7.38 | WP_079216201.1 | -
3-deoxy-D-manno-octulosonic acid transferase | CMP-3-deoxy-D-manno-octulosonate + 2,3,2'3'-Tetrakis(beta-hydroxymyristoyl)-D-glucosaminyl-1,6-beta-D-glucosamine 1,4'-bisphosphate -> CMP + H+ + KDO-lipid IV(A) | cytosol | 2.4.99.12 | WP_079216951.1 | -
3-deoxy-D-manno-octulosonic acid transferase | CMP-3-deoxy-D-manno-octulosonate + KDO-lipid IV(A) -> CMP + H+ + KDO(2)-lipid IV(A) | cytosol | 2.4.99.13 | WP_079216951.1 | -
Endotoxin Synthesis (lauroyl transferase) | Dodecanoyl-ACP (n-C12:0ACP) + KDO(2)-lipid IV(A) -> Acyl carrier protein + KDO(2)-lipid IV(A) with laurate | cytosol | 2.3.1.241 | WP_079217959.1 or WP_079217960.1 | -
UDP-N-acetylglucosamine acyltransferase | (R)-3-Hydroxytetradecanoyl-[acyl-carrier protein] + UDP-N-acetyl-D-glucosamine <-> Acyl carrier protein + UDP-3-O-(3-hydroxytetradecanoyl)-N-acetylglucosamine | cytosol | 2.3.1.129 | WP_079215119.1 or (WP_006463505.1 and WP_079215119.1) | -
UDP-3-O-acetylglucosamine deacetylase | H2O + UDP-3-O-(3-hydroxytetradecanoyl)-N-acetylglucosamine -> Acetate + UDP-3-O-(3-hydroxytetradecanoyl)-D-glucosamine | cytosol | 3.5.1.108 | WP_079217106.1 | -
UDP-3-O-(3-hydroxymyristoyl)glucosamine acyltransferase | (R)-3-Hydroxytetradecanoyl-[acyl-carrier protein] + UDP-3-O-(3-hydroxytetradecanoyl)-D-glucosamine -> Acyl carrier protein + H+ + UDP-2,3-bis(3-hydroxytetradecanoyl)glucosamine | cytosol | 2.3.1.191 | WP_079215121.1 | -
Lipid A disaccaride synthase | 2,3-Bis(3-hydroxytetradecanoyl)-beta-D-glucosaminyl 1-phosphate + UDP-2,3-bis(3-hydroxytetradecanoyl)glucosamine -> H+ + Lipid A Disaccharide + UDP | cytosol | 2.4.1.182 | WP_079215118.1 | -
Tetraacyldisaccharide 4'kinase | ATP + Lipid A Disaccharide -> ADP + H+ + 2,3,2'3'-Tetrakis(beta-hydroxymyristoyl)-D-glucosaminyl-1,6-beta-D-glucosamine 1,4'-bisphosphate | cytosol | 2.7.1.130 | WP_079216204.1 | -
UDP-sugar hydrolase | H2O + UDP-2,3-bis(3-hydroxytetradecanoyl)glucosamine -> 2 H+ + 2,3-Bis(3-hydroxytetradecanoyl)-beta-D-glucosaminyl 1-phosphate + UMP | cytosol | 3.6.1.54 | WP_079215411.1 | -
Endotoxin Synthesis (myristoyl transferase) | KDO(2)-lipid IV(A) with laurate + Myristoyl-ACP (n-C14:0ACP) -> Acyl carrier protein + KDO(2)-lipid (A) | cytosol | 2.3.1.243 | - | -
Heptosyltransferase I (LPS core synthesis) | ADP-L-glycero-D-manno-heptose + KDO(2)-lipid (A) -> ADP + H+ + Heptosyl-kdo2-lipidA | cytosol | 2.4 | WP_079216953.1 | -
Heptosyltransferase II (LPS core synthesis) | ADP-L-glycero-D-manno-heptose + Heptosyl-kdo2-lipidA -> ADP + H+ + Heptosyl-heptosyl-kdo2-lipidA | cytosol | 2 | - | -
Glucosyltransferase (LPS core synthesis) (glucosyl-(1->4Hep1)-heptosyl-(1->3)-heptosyl-(1->5)-kdo2-lipidA) | Heptosyl-heptosyl-kdo2-lipidA + UDPglucose -> H+ + UDP + Glucosyl-heptosyl-heptosyl-kdo2-lipidA | cytosol | - | - | -
Heptosyltransferase (LPS core synthesis) (heptosyl-(1->3Hep2)-glucosyl-(1->4Hep1)-heptosyl-(1->3)-heptosyl-(1->5)-kdo2-lipidA) | ADP-L-glycero-D-manno-heptose + Glucosyl-heptosyl-heptosyl-kdo2-lipidA -> ADP + H+ + Heptosyl-glucosyl-heptosyl-heptosyl-kdo2-lipidA | cytosol | - | - | -
Geobacter metallireucens modelified lipid A transport via ABC system (periplasm) | ATP [cytosol] + H2O [cytosol] + Heptosyl-glucosyl-heptosyl-heptosyl-kdo2-lipidA [cytosol] -> ADP [cytosol] + H+ [cytosol] + Phosphate [cytosol] + Heptosyl-glucosyl-heptosyl-heptosyl-kdo2-lipidA [periplasm] | several | - | WP_079218587.1 | -
4-amino-4-deoxy-L-arabinotransferase (LPS lipid A modification, periplasmic face of membrane)) | Undecaprenyl phosphate-4-amino-4-deoxy-L-arabinose + Heptosyl-glucosyl-heptosyl-heptosyl-kdo2-lipidA -> Undecaprenyl phosphate + 4-Amino-4-deoxy-L-arabinose modified core oligosaccharide lipid A (G. metallireducens, variant 1) | periplasm | - | WP_079215212.1 | -
G. metallireducens core lipid A transport via ABC system (periplasm to extracellular) | ATP [cytosol] + H2O [cytosol] + 4-Amino-4-deoxy-L-arabinose modified core oligosaccharide lipid A (G. metallireducens, variant 1) [periplasm] -> ADP [cytosol] + H+ [cytosol] + Phosphate [cytosol] + 4-Amino-4-deoxy-L-arabinose modified core oligosaccharide lipid A (G. metallireducens, variant 1) [extracellular space] | several | - | - | -
Undecaprenyl phosphate transport (cytoplasm to periplasm) | Undecaprenyl phosphate [periplasm] -> Undecaprenyl phosphate [cytosol] | several | - | - | -
Galactosyltransferase LPS O antigen biosynthesis | Undecaprenyl phosphate + UDPgalactose -> UMP + Undecaprenyl-diphosphate-galactose | cytosol | - | - | -
Rhamnosyl transferase LPS O antigen biosynthesis | DTDP-L-rhamnose + Undecaprenyl-diphosphate-galactose -> DTDP + H+ + Undecaprenyl-diphosphate-galactose-rhamnose | cytosol | - | - | -
Mannosyl transferase LPS O antigen biosynthesis | GDP-D-mannose + Undecaprenyl-diphosphate-galactose-rhamnose -> GDP + H+ + Undecaprenyl-diphosphate-galactose-rhamnose-mannose | cytosol | - | - | -
Abequosyl transferase LPS O antigen biosynthesis | Undecaprenyl-diphosphate-galactose-rhamnose-mannose + CDP-abequose -> CDP + H+ + Undecaprenyl diphosphate galactose-rhamnose-mannose-abequose | cytosol | - | - | -
Undecaprenyl phosphate-L-Ara4FN transferase | Undecaprenyl phosphate + Uridine 5''-diphospho-{beta}-4-deoxy-4-formamido-L-arabinose -> Undecaprenyl phosphate-4-amino-4-formyl-L-arabinose + UDP | cytosol | - | WP_079215215.1 | -
Undecaprenyl phosphate-L-Ara4FN formylase | H2O + Undecaprenyl phosphate-4-amino-4-formyl-L-arabinose -> Formate + Undecaprenyl phosphate-4-amino-4-deoxy-L-arabinose | cytosol | - | WP_079215218.1 | -
Transport (cytoplasm to periplasm) | Undecaprenyl phosphate-4-amino-4-deoxy-L-arabinose [cytosol] -> Undecaprenyl phosphate-4-amino-4-deoxy-L-arabinose [periplasm] | several | - | - | -
Lipid A transport via ABC system (periplasm) | ATP [cytosol] + H2O [cytosol] + KDO(2)-lipid (A) [cytosol] -> ADP [cytosol] + H+ [cytosol] + Phosphate [cytosol] + KDO(2)-lipid (A) [periplasm] | several | - | WP_079218587.1 | -
Lipid A transport via ABC system (periplasm to extracellular) | ATP [cytosol] + H2O [cytosol] + KDO(2)-lipid (A) [periplasm] -> ADP [cytosol] + H+ [cytosol] + Phosphate [cytosol] + KDO(2)-lipid (A) [extracellular space] | several | - | - | -
Lipid A:hexadecanoate transferase (n-C16:0) (extracellular membrane) | H+ + Hexadecanoate (n-C16:0) + KDO(2)-lipid (A) -> H2O + Hepta-acylated KDO(2)-lipid (A) | extracellular space | - | WP_079218231.1 | -
Core oligosaccharide lipid A:hexadecanoate transferase (n-C16:0) (extracellular membrane) | Core oligosaccharide lipid A + H+ + Hexadecanoate (n-C16:0) -> H2O + Hepta-acylated core oligosaccharide lipid A (E. coli) | extracellular space | - | WP_079218231.1 | -
Sedoheptulose 7-phosphate isomerase | Sedoheptulose 7-phosphate -> D-Glycero-D-manno-heptose 7-phosphate | cytosol | 5.3.1.28 | WP_079215448.1 or WP_079217568.1 | -
D-glycero-D-manno-heptose 7-phosphate kinase | ATP + D-Glycero-D-manno-heptose 7-phosphate -> ADP + D-Glycero-D-manno-heptose 1,7-bisphosphate + H+ | cytosol | - | WP_079218235.1 or WP_079218488.1 | -
D-glycero-D-manno-heptose 1,7-bisphosphate phosphatase | D-Glycero-D-manno-heptose 1,7-bisphosphate + H2O -> D-Glycero-D-manno-heptose 1-phosphate + Phosphate | cytosol | - | - | -
D-glycero-D-manno-hepose 1-phosphate adenyltransferase | ATP + D-Glycero-D-manno-heptose 1-phosphate + H+ -> ADP-D-glycero-D-manno-heptose + Diphosphate | cytosol | 2.7.7.70 | WP_079218235.1 or WP_079218488.1 | -
ADP-D-glycero-D-manno-heptose epimerase | ADP-D-glycero-D-manno-heptose -> ADP-L-glycero-D-manno-heptose | cytosol | 5.1.3.20 | - | -
UDP-glucuronate C-4'' decarboxylase | NAD+ + UDP-D-glucuronate -> CO2 + NADH + UDP-4-keto-pyranose | cytosol | 1.1.1.305 | WP_079215217.1 | -
UDP-4''-ketopentose:UDP-4-amino-4-deoxy-L-arabinose aminotransferase | L-Glutamate + UDP-4-keto-pyranose <-> 2-Oxoglutarate + Uridine 5''-diphospho-{beta}-4-deoxy-4-amino-L-arabinose | cytosol | 2.6.1.87 | WP_079215214.1 or WP_079216958.1 | -
UDP-L-Ara4N formyltransferase | 10-Formyltetrahydrofolate + Uridine 5''-diphospho-{beta}-4-deoxy-4-amino-L-arabinose -> H+ + 5,6,7,8-Tetrahydrofolate + Uridine 5''-diphospho-{beta}-4-deoxy-4-formamido-L-arabinose | cytosol | 2.1.2.13 | WP_079215216.1 | -